CDP-diacylglycerol biosynthesis in Martinezella leucaenae

Class: Phospholipid metabolism. Proteins placed by automatic annotation (unreviewed entries).

Sub-pathway: CDP-diacylglycerol from sn-glycerol 3-phosphate
Step 3 of 3: phosphatidate cytidylyltransferase (EC 2.7.7.41). Genes: GGE60_003787 (A0A7W6ZVS6)
  a 1,2-diacyl-sn-glycero-3-phosphate + CTP + H(+) = a CDP-1,2-diacyl-sn-glycerol + diphosphate [RHEA:16229]
